# Lysine degradation - Halodesulfurarchaeum formicicum HTSR1
KEGG pathway halh00310
Organism: Halodesulfurarchaeum formicicum HTSR1 (Prokaryotes > Archaea > Methanobacteriota > Halodesulfurarchaeum)
Genes are placed on KEGG's reference pathway by orthology. The organism may not use every step.
Class: Metabolism > Amino acid metabolism

## Reactions
* 5-Oxopentanoate <=> Glutarate. 5-Oxopentanoate + NAD+ + H2O <=> Glutarate + NADH + H+ (R02401, EC 1.2.1.20). Catalysed by succinate-semialdehyde dehydrogenase / glutarate-semialdehyde dehydrogenase: gabD (HTSR_1496).
* Acetoacetyl-CoA => Acetyl-CoA. 2 Acetyl-CoA <=> CoA + Acetoacetyl-CoA (R00238, EC 2.3.1.9). Catalysed by acetyl-CoA C-acetyltransferase: fadA (HTSR_1165).
* Enzyme N6-(dihydrolipoyl)lysine => Enzyme N6-(lipoyl)lysine. Enzyme N6-(dihydrolipoyl)lysine + NAD+ <=> Enzyme N6-(lipoyl)lysine + NADH + H+ (R07618, EC 1.8.1.4). Catalysed by dihydrolipoyl dehydrogenase: HTSR_0182.
* 4-Trimethylammoniobutanal => 4-Trimethylammoniobutanoate. 4-Trimethylammoniobutanal + NAD+ + H2O <=> 4-Trimethylammoniobutanoate + NADH + H+ (R03283, EC 1.2.1.3). Catalysed by aldehyde dehydrogenase (NAD+): HTSR_0222.
